Protoporphyrin-IX biosynthesis in Pararobbsia silviterrae

Class: Porphyrin-containing compound metabolism. Proteins placed by automatic annotation (unreviewed entries).

Sub-pathway: 5-aminolevulinate from L-glutamyl-tRNA(Glu)
Step 1 of 2: glutamyl-tRNA reductase (EC 1.2.1.70). Genes: hemA (D7S86_25890, A0A494XBB3)
  (S)-4-amino-5-oxopentanoate + tRNA(Glu) + NADP(+) = L-glutamyl-tRNA(Glu) + NADPH + H(+) [RHEA:12344]
Step 2 of 2: glutamate-1-semialdehyde 2,1-aminomutase (EC 5.4.3.8). Genes: hemL (D7S86_04525, A0A494YGL0)
  (S)-4-amino-5-oxopentanoate = 5-aminolevulinate [RHEA:14265]

Sub-pathway: coproporphyrinogen-III from 5-aminolevulinate
Step 1 of 4: porphobilinogen synthase (EC 4.2.1.24). Genes: D7S86_11535 (A0A494Y1F0)
  2 5-aminolevulinate = porphobilinogen + 2 H2O + H(+) [RHEA:24064]
Step 2 of 4: hydroxymethylbilane synthase (EC 2.5.1.61). Genes: hemC (D7S86_10055, A0A494Y1U2)
  4 porphobilinogen + H2O = hydroxymethylbilane + 4 NH4(+) [RHEA:13185]
Step 4 of 4: uroporphyrinogen decarboxylase (EC 4.1.1.37). Genes: hemE (D7S86_00505, A0A494YCM9)
  uroporphyrinogen III + 4 H(+) = coproporphyrinogen III + 4 CO2 [RHEA:19865]

Sub-pathway: protoporphyrinogen-IX from coproporphyrinogen-III (O2 route)
Step 1 of 1: coproporphyrinogen oxidase (EC 1.3.3.3). Genes: hemF (D7S86_08890, A0A494Y196)
  coproporphyrinogen III + O2 + 2 H(+) = protoporphyrinogen IX + 2 CO2 + 2 H2O [RHEA:18257]

Sub-pathway: protoporphyrin-IX from protoporphyrinogen-IX
Step 1 of 1. Genes: D7S86_21475 (A0A494XFX1)
  protoporphyrinogen IX + 3 A = protoporphyrin IX + 3 AH2 [RHEA:62000]
